# ICHTHYOTIC KERATODERMA, SPASTICITY, HYPOMYELINATION, AND DYSMORPHIC FACIAL FEATURES

Organism: Mus musculus
Source: Rat Genome Database disease ontology annotations
Evidence codes: ISO sequence orthology

A disease characterized by epidermal hyperproliferation and increased keratinization, resulting in ichthyosis; hypomyelination of central white matter, causing spastic paraplegia and central nystagmus; and optic atrophy, resulting in reduction of peripheral vision and visual acuity.

Genes annotated directly (1):
- Elovl1 (ELOVL fatty acid elongase 1): ISO from OMIM; ISO from ClinVar PMID:25741868

Identifier: DOID:9006712
Synonyms: ELOVL1-RELATED CONDITION; Ichthyotic keratoderma, spasticity, hypomyelination, and dysmorphic facies; IKSHD
Parent terms: is a ichthyosis; is a Multiple Abnormalities
